Biosynthesis of various antibiotics - Gimesia aquarii
KEGG pathway gaw00998
Organism: Gimesia aquarii (Prokaryotes > Bacteria > Planctomycetota > Gimesia)
Projected from a reference pathway through KEGG orthologs, so not all of it need apply to this organism.
Only part of this genome's gene assignments is listed here.
Class: Metabolism > Biosynthesis of other secondary metabolites

Reactions
Anthraniloyl-CoA => 2-Methylquinolin-4-ol. Anthraniloyl-CoA + 2 Malonyl-CoA <=> 2-Methylquinolin-4-ol + 3 CO2 + 3 CoA (R12049, EC 2.3.1.-). Catalysed by acyl carrier protein: V144x_02560, acpA (V144x_14380), acpP_2 (V144x_22400), acpP_3 (V144x_45490).
